Organism: Planococcus plakortidis. Proteins placed by automatic annotation (unreviewed entries).

Sub-pathway: (S)-malate from isocitrate
Step 2 of 2: malate synthase (EC 2.3.3.9). Genes: BBI15_06670 (A0A1C7E874)
  glyoxylate + acetyl-CoA + H2O = (S)-malate + CoA + H(+) [RHEA:18181]

Pathway: glyoxylate cycle (carbohydrate metabolism) in Planococcus plakortidis.
